# Sulfur metabolism - Brachyspira pilosicoli WesB
KEGG pathway bpw00920
Organism: Brachyspira pilosicoli WesB (Prokaryotes > Bacteria > Spirochaetota > Brachyspira)
The steps and any description are KEGG's general ones. This genome's genes are matched to them by orthology.
Class: Metabolism > Energy metabolism

Sulfur is an essential element for life and the metabolism of organic sulfur compounds plays an important role in the global sulfur cycle. Sulfur occurs in various oxidation states ranging from +6 in sulfate to -2 in sulfide (H2S). Sulfate reduction can occur in both an energy consuming assimilatory pathway and an energy producing dissimilatory pathway. The assimilatory pathway, which is found in a wide range of organisms, produces reduced sulfur compounds for the biosynthesis of S-containing amino acids and does not lead to direct excretion of sulfide. In the dissimilatory pathway, which is restricted to obligatory anaerobic bacterial and archaeal lineages, sulfate (or sulfur) is the terminal electron acceptor of the respiratory chain producing large quantities of inorganic sulfide. Both pathways start from the activation of sulfate by reaction with ATP to form adenylyl sulfate (APS). In the assimilatory pathway APS is converted to 3'-phosphoadenylyl sulfate (PAPS) and then reduced to sulfite, and sulfite is further reduced to sulfide by the assimilatory sulfite reductase. In the dissimilatory pathway APS is directly reduced to sulfite, and sulfite is further reduced to sulfide by the dissimilatory sulfite reductase. The capacity for oxidation of sulfur is quite widespread among bacteria and archaea, comprising phototrophs and chemolithoautotrophs. The SOX (sulfur-oxidation) system is a well-known sulfur oxidation pathway and is found in both photosynthetic and non-photosynthetic sulfur-oxidizing bacteria. Green sulfur bacteria and purple sulfur bacteria carry out anoxygenic photosynthesis with reduced sulfur compounds such as sulfide and elemental sulfur, as well as thiosulfate (in some species with the SOX system), as the electron donor for photoautotrophic growth. In some chemolithoautotrophic sulfur oxidizers (such as Thiobacillus denitrificans), it has been suggested that dissimilatory sulfur reduction enzymes operate in the reverse direction, forming a sulfur oxidation pathway from sulfite to APS and then to sulfate.

## Cysteine biosynthesis, serine => cysteine (module M00021, complete in this genome)
1. L-Serine => O-Acetyl-L-serine. L-Serine + Acetyl-CoA <=> O-Acetyl-L-serine + CoA (R00586, EC 2.3.1.30). Catalysed by serine O-acetyltransferase: WESB_1102.
2. O-Acetyl-L-serine + Hydrogen sulfide => L-Cysteine. O-Acetyl-L-serine + Hydrogen sulfide <=> L-Cysteine + Acetate (R00897, EC 2.5.1.47). Catalysed by cysteine synthase: WESB_1101.

## Further reactions
3'-Phosphoadenylyl sulfate => Adenylyl sulfate. 3'-Phosphoadenylyl sulfate + H2O <=> Adenylyl sulfate + Orthophosphate (R00508, EC 3.1.3.7). Catalysed by bifunctional oligoribonuclease and PAP phosphatase NrnA: WESB_1023.
L-Homoserine => O-Succinyl-L-homoserine. Succinyl-CoA + L-Homoserine <=> CoA + O-Succinyl-L-homoserine (R01777, EC 2.3.1.46). Catalysed by homoserine O-acetyltransferase/O-succinyltransferase: WESB_0571.

## Modules complete in this genome
Cysteine biosynthesis, serine => cysteine (M00021)
Sulfur reduction, sulfur => sulfide (M00986)
